(S)-allantoin degradation in Pseudovirgaria hyperparasitica

Class: Nitrogen metabolism. Proteins placed by automatic annotation (unreviewed entries).

Sub-pathway: allantoate from (S)-allantoin
Step 1 of 1: allantoinase (EC 3.5.2.5). Genes: EJ05DRAFT_536277 (A0A6A6WE14)
  (S)-allantoin + H2O = allantoate + H(+) [RHEA:17029]
